D-Glutamine and D-glutamate metabolism in Arcobacter sp. L
Subsystem of KBase model GCF_000284235.1, a genome-scale metabolic model of Arcobacter sp. L. It holds 3 reactions and 3 genes.
The model file names no subsystems; reactions are grouped by the subsystem or pathway that their identifiers have in BiGG, VMH, KEGG or MetaCyc, so a group may be only a fragment of its pathway.

reaction | equation | compartment | EC | gene rule | PMID
rxn02286_c0: UDP-N-acetylmuramate:L-alanine ligase (ADP-forming) | ATP + L-Alanine + UDP-MurNAc → ADP + Phosphate + H+ + UDP-N-acetylmuramoyl-L-alanine | cytosol | 6.3.2.8 | ABLL_RS01890 | -
rxn02008_c0: UDP-N-acetylmuramoyl-L-alanine:D-glutamate ligase(ADP-forming) | ATP + D-Glutamate + UDP-N-acetylmuramoyl-L-alanine → ADP + Phosphate + H+ + UDP-N-acetylmuramoyl-L-alanyl-D-glutamate | cytosol | 6.3.2.9 | ABLL_RS12650 | -
rxn00193_c0: glutamate racemase | L-Glutamate ⇌ D-Glutamate | cytosol | 5.1.1.3 | ABLL_RS02120 | -

Genes: ABLL_RS01890, ABLL_RS12650, ABLL_RS02120